UDP-alpha-D-glucuronate biosynthesis in Chitinophaga tropicalis

Class: Nucleotide-sugar biosynthesis. Proteins placed by automatic annotation (unreviewed entries).

Sub-pathway: UDP-alpha-D-glucuronate from UDP-alpha-D-glucose
Step 1 of 1: UDP-glucose 6-dehydrogenase (EC 1.1.1.22). Genes: GO493_22595 (A0A7K1U9N1), GO493_25865 (A0A7K1UBF3)
  UDP-alpha-D-glucose + 2 NAD(+) + H2O = UDP-alpha-D-glucuronate + 2 NADH + 3 H(+) [RHEA:23596]
